Sulfur metabolism - Labrus mixtus (cuckoo wrasse)
KEGG pathway lmix00920
Organism: Labrus mixtus (cuckoo wrasse) (Eukaryotes > Animals > Fishes > other Teleostei)
The steps and any description are KEGG's general ones. This genome's genes are matched to them by orthology.
Class: Metabolism > Energy metabolism

Sulfur is an essential element for life and the metabolism of organic sulfur compounds plays an important role in the global sulfur cycle. Sulfur occurs in various oxidation states ranging from +6 in sulfate to -2 in sulfide (H2S). Sulfate reduction can occur in both an energy consuming assimilatory pathway and an energy producing dissimilatory pathway. The assimilatory pathway, which is found in a wide range of organisms, produces reduced sulfur compounds for the biosynthesis of S-containing amino acids and does not lead to direct excretion of sulfide. In the dissimilatory pathway, which is restricted to obligatory anaerobic bacterial and archaeal lineages, sulfate (or sulfur) is the terminal electron acceptor of the respiratory chain producing large quantities of inorganic sulfide. Both pathways start from the activation of sulfate by reaction with ATP to form adenylyl sulfate (APS). In the assimilatory pathway APS is converted to 3'-phosphoadenylyl sulfate (PAPS) and then reduced to sulfite, and sulfite is further reduced to sulfide by the assimilatory sulfite reductase. In the dissimilatory pathway APS is directly reduced to sulfite, and sulfite is further reduced to sulfide by the dissimilatory sulfite reductase. The capacity for oxidation of sulfur is quite widespread among bacteria and archaea, comprising phototrophs and chemolithoautotrophs. The SOX (sulfur-oxidation) system is a well-known sulfur oxidation pathway and is found in both photosynthetic and non-photosynthetic sulfur-oxidizing bacteria. Green sulfur bacteria and purple sulfur bacteria carry out anoxygenic photosynthesis with reduced sulfur compounds such as sulfide and elemental sulfur, as well as thiosulfate (in some species with the SOX system), as the electron donor for photoautotrophic growth. In some chemolithoautotrophic sulfur oxidizers (such as Thiobacillus denitrificans), it has been suggested that dissimilatory sulfur reduction enzymes operate in the reverse direction, forming a sulfur oxidation pathway from sulfite to APS and then to sulfate.

Reactions:
  Sulfate <=> Adenylyl sulfate. ATP + Sulfate <=> Diphosphate + Adenylyl sulfate (R00529, EC 2.7.7.4). Catalysed by 3'-phosphoadenosine 5'-phosphosulfate synthase: 132975390, papss1 (132990172).
  Adenylyl sulfate => 3'-Phosphoadenylyl sulfate. ATP + Adenylyl sulfate <=> ADP + 3'-Phosphoadenylyl sulfate (R00509, EC 2.7.1.25). Catalysed by 3'-phosphoadenosine 5'-phosphosulfate synthase: 132975390, papss1.
  3'-Phosphoadenylyl sulfate => Adenylyl sulfate. 3'-Phosphoadenylyl sulfate + H2O <=> Adenylyl sulfate + Orthophosphate (R00508, EC 3.1.3.7). Catalysed by 3'(2'), 5'-bisphosphate nucleotidase: bpnt1 (132984803); Golgi-resident PAP phosphatase: bpnt2 (132978627).
  Sulfite => Sulfate. Sulfite + Oxygen + H2O <=> Sulfate + Hydrogen peroxide (R00533, EC 1.8.3.1). Catalysed by sulfite oxidase: suox (132977833).
  Hydrogen sulfide => S-Sulfanylglutathione. Hydrogen sulfide + Glutathione + Quinone <=> S-Sulfanylglutathione + Hydroquinone (R11929, EC 1.8.5.8). Catalysed by eukaryotic sulfide quinone oxidoreductase: sqor (132972641).
  S-Sulfanylglutathione => Sulfite. S-Sulfanylglutathione + Oxygen + H2O <=> Glutathione + Sulfite (R08678, EC 1.13.11.18). Catalysed by sulfur dioxygenase: ethe1 (132983654).
  Methanethiol => Hydrogen sulfide. Methanethiol + Oxygen + H2O <=> Hydrogen sulfide + Formaldehyde + Hydrogen peroxide (R01851, EC 1.8.3.4). Catalysed by methanethiol oxidase: selenbp1 (132983208).
  Thiosulfate => Sulfite. Thiosulfate + Cyanide ion <=> Sulfite + Thiocyanate (R01931, EC 2.8.1.1). Catalysed by thiosulfate/3-mercaptopyruvate sulfurtransferase: 132954043, mpst (132954044), 132987206.
